Enterobacterial common antigen biosynthesis in Thorsellia anophelis DSM 18579

Class: Bacterial outer membrane biogenesis. Proteins placed by automatic annotation (unreviewed entries).

Member: dTDP-4-amino-4,6-dideoxygalactose transaminase (EC 2.6.1.59). Genes: wecE (SAMN02583745_00580, A0A1H9ZG93)
  dTDP-4-amino-4,6-dideoxy-alpha-D-galactose + 2-oxoglutarate = dTDP-4-dehydro-6-deoxy-alpha-D-glucose + L-glutamate [RHEA:10368]
Member: UDP-N-acetylglucosamine--undecaprenyl-phosphate N-acetylglucosaminephosphotransferase (EC 2.7.8.33). Genes: wecA (SAMN02583745_00585, A0A1H9ZGQ1)
  di-trans,octa-cis-undecaprenyl phosphate + UDP-N-acetyl-alpha-D-glucosamine = N-acetyl-alpha-D-glucosaminyl-di-trans,octa-cis-undecaprenyl diphosphate + UMP [RHEA:28090]
